Cyanoamino acid metabolism - Citrifermentans bremense
KEGG pathway gbn00460
Organism: Citrifermentans bremense (Prokaryotes > Bacteria > Thermodesulfobacteriota > Citrifermentans)
Projected from a reference pathway through KEGG orthologs, so not all of it need apply to this organism.
Class: Metabolism > Metabolism of other amino acids

[Reactions]
- Glycine <=> L-Serine. 5,10-Methylenetetrahydrofolate + Glycine + H2O <=> Tetrahydrofolate + L-Serine (R00945, EC 2.1.2.1). Catalysed by glycine hydroxymethyltransferase: glyA (GEOBRER4_11010).
